Molybdopterin biosynthesis in Burkholderia pseudomallei K96243

Class: Cofactor biosynthesis. Proteins placed by automatic annotation (unreviewed entries).

Member: molybdopterin synthase (EC 2.8.1.12). Genes: moaE (BPSL1481, Q63UW5)
  2 [molybdopterin-synthase sulfur-carrier protein]-C-terminal-Gly-aminoethanethioate + cyclic pyranopterin phosphate + H2O = molybdopterin + 2 [molybdopterin-synthase sulfur-carrier protein]-C-terminal Gly-Gly + 2 H(+) [RHEA:26333]
Member: molybdopterin adenylyltransferase (EC 2.7.7.75). Genes: mog (BPSL2480, Q63S42)
  molybdopterin + ATP + H(+) = adenylyl-molybdopterin + diphosphate [RHEA:31331]
Member: molybdopterin molybdotransferase (EC 2.10.1.1). Genes: BPSL2455 (Q63S70), moeA (BPSL1479, Q63UW7)
  adenylyl-molybdopterin + molybdate = Mo-molybdopterin + AMP + H(+) [RHEA:35047]
Member: GTP 3',8-cyclase (EC 4.1.99.22). Genes: moaA (BPSL2453, Q63S72), moaA (BPSL2209, Q63SW2)
  GTP + AH2 + S-adenosyl-L-methionine = (8S)-3',8-cyclo-7,8-dihydroguanosine 5'-triphosphate + 5'-deoxyadenosine + L-methionine + A + H(+) [RHEA:49576]
Member: cyclic pyranopterin monophosphate synthase (EC 4.6.1.17). Genes: moaC (BPSL0786, Q63WV5)
  (8S)-3',8-cyclo-7,8-dihydroguanosine 5'-triphosphate = cyclic pyranopterin phosphate + diphosphate [RHEA:49580]
